# Protein homeostasis > ubiquitin-proteasome system > ubiquitin-fold protein conjugation > ubiquitin conjugation (ubiquitylation) > ubiquitin-ligase E3 activities > U-Box E3 ligase activities > group-III ligase

Organism: Physcomitrium patens
Source: MapMan bin assignment (PLAZA 5.0)

Genes assigned to this bin (6):
LOC112272838 LOC112279328 LOC112281097 LOC112281952 LOC112287460 Pp3c3_24250

Identifier: 19.2.2.1.4.2.2
Parent bin: Protein homeostasis > ubiquitin-proteasome system > ubiquitin-fold protein conjugation > ubiquitin conjugation (ubiquitylation) > ubiquitin-ligase E3 activities > U-Box E3 ligase activities
